Organism: Domibacillus aminovorans. Proteins placed by automatic annotation (unreviewed entries).

Sub-pathway: 7,8-dihydroneopterin triphosphate from GTP
Step 1 of 1: GTP cyclohydrolase I (EC 3.5.4.16). Genes: folE (AWH49_05905, A0A177KRB5), folE2 (AWH49_18370, A0A177L1I8)
  GTP + H2O = 7,8-dihydroneopterin 3'-triphosphate + formate + H(+) [RHEA:17473]

Pathway: 7,8-dihydroneopterin triphosphate biosynthesis (cofactor biosynthesis) in Domibacillus aminovorans.
